AGORA2 Lachnospiraceae nov ERR2230050: Valine, leucine, and isoleucine metabolism
Organism: Lachnospiraceae nov ERR2230050
24 reactions and 24 genes.
Reactions are grouped by the subsystem they have in other AGORA2 strains.

- (R)-2,3-Dihydroxy-3-methylpentanoate + Nicotinamide adenine dinucleotide phosphate <=> (R)-3-Hydroxy-3-methyl-2-oxopentanoate + proton + Nicotinamide adenine dinucleotide phosphate - reduced in the cytoplasm. (R)-2,3-Dihydroxy-3-methylpentanoate:NADP+ oxidoreductase (EC 1.1.1.86), encoded by ERR2230050.contigs.RAST.CDS.2929. MetaNetX MNXR83171.
- (S)-2-Aceto-2-hydroxybutanoate <=> (R)-3-Hydroxy-3-methyl-2-oxopentanoate in the cytoplasm. (S)-2-Aceto-2-hydroxybutanoate isomerase (EC 1.1.1.86, 5.4.99.3), encoded by ERR2230050.contigs.RAST.CDS.2929. MetaNetX MNXR76597.
- 2 isobutyryl-CoA(4-) + O2 => 2 2-Methylprop-2-enoyl-CoA + 2 Water in the cytoplasm. acyl-CoA dehydrogenase (Isobutiryl-CoA) (EC 1.3.8.1), encoded by ERR2230050.contigs.RAST.CDS.3003 or ERR2230050.contigs.RAST.CDS.3005. MetaNetX MNXR428.
- (R)-2,3-Dihydroxy-3-methylbutanoate => 3-methyl-2-oxobutanoate + Water in the cytoplasm. dihydroxy-acid dehydratase (2,3-dihydroxy-3-methylbutanoate) (EC 4.2.1.9), encoded by ERR2230050.contigs.RAST.CDS.458 or ERR2230050.contigs.RAST.CDS.5555 or ERR2230050.contigs.RAST.CDS.3456 or ERR2230050.contigs.RAST.CDS.1679 or ERR2230050.contigs.RAST.CDS.5142 or ERR2230050.contigs.RAST.CDS.768. MetaNetX MNXR68691.
- 3-Carboxy-3-hydroxy-4-methylpentanoate + Coenzyme A + proton <=> 3-methyl-2-oxobutanoate + Acetyl-CoA + Water in the cytoplasm. 3-methyl-2-oxobutanoate synthase (EC 2.3.3.13, 4.1.3.12), encoded by ERR2230050.contigs.RAST.CDS.4922. MetaNetX MNXR3135.
- 2-Oxoglutarate + L-valine <=> 3-methyl-2-oxobutanoate + L-glutamate in the cytoplasm. Valine Transaminase (EC 2.6.1.42, 2.6.1.6), encoded by ERR2230050.contigs.RAST.CDS.4850. KEGG R01214; MetaNetX MNXR96230.
- 2-Oxoglutarate + L-isoleucine <=> 3-methyl-2-oxopentanoate + L-glutamate in the cytoplasm. Isoleucine Transaminase (EC 2.6.1.42), encoded by ERR2230050.contigs.RAST.CDS.4850. Rhea 24804; KEGG R02199; MetaNetX MNXR96228.
- 3-methyl-2-oxopentanoate + Coenzyme A + Nicotinamide adenine dinucleotide => 2-methylbutanoyl-CoA(4-) + Carbon dioxide + Nicotinamide adenine dinucleotide - reduced in the cytoplasm. 2-oxoisovalerate dehydrogenase (acylating; 3-methyl-2-oxopentanoate) (EC 1.2.1.25), no gene assigned. MetaNetX MNXR79602.
- 2 2-methylbutanoyl-CoA(4-) + O2 => 2 2-methylcrotonoyl-CoA(4-) + 2 Water in the cytoplasm. (S)-2-methylbutanoyl-CoA:oxygen 2,3-oxidoreductase (EC 1.3.8.1), encoded by ERR2230050.contigs.RAST.CDS.3003 or ERR2230050.contigs.RAST.CDS.3005. MetaNetX MNXR79601.
- 2-Oxoglutarate + L-leucine <=> 4-methyl-2-oxopentanoate + L-glutamate in the cytoplasm. Leucine Transaminase (EC 2.6.1.42, 2.6.1.6, 2.6.1.67), encoded by ERR2230050.contigs.RAST.CDS.4850. Rhea 18324; KEGG R01090; MetaNetX MNXR96229.
- 4-methyl-2-oxopentanoate + Coenzyme A + Nicotinamide adenine dinucleotide <=> Carbon dioxide + Isovaleryl-CoA + Nicotinamide adenine dinucleotide - reduced in the cytoplasm. 2-oxoisovalerate dehydrogenase (acylating; 4-methyl-2-oxopentaoate) (EC 1.2.1.25), no gene assigned. MetaNetX MNXR3955.
- (R)-2,3-Dihydroxy-3-methylpentanoate => 3-methyl-2-oxopentanoate + Water in the cytoplasm. Dihydroxy-acid dehydratase (2,3-dihydroxy-3-methylpentanoate) (EC 4.2.1.9), encoded by ERR2230050.contigs.RAST.CDS.3456 or ERR2230050.contigs.RAST.CDS.458 or ERR2230050.contigs.RAST.CDS.5555 or ERR2230050.contigs.RAST.CDS.768 or ERR2230050.contigs.RAST.CDS.1679 or ERR2230050.contigs.RAST.CDS.5142. MetaNetX MNXR79704.
- 3-Carboxy-2-hydroxy-4-methylpentanoate + Nicotinamide adenine dinucleotide <=> 3-Carboxy-4-methyl-2-oxopentanoate + proton + Nicotinamide adenine dinucleotide - reduced in the cytoplasm. 3-isopropylmalate dehydrogenase (EC 1.1.1.85), encoded by ERR2230050.contigs.RAST.CDS.3455. MetaNetX MNXR3132.
- 3-Carboxy-2-hydroxy-4-methylpentanoate <=> 2-Isopropylmaleate + Water in the cytoplasm. 3-isopropylmalate dehydratase (EC 4.2.1.33), encoded by ERR2230050.contigs.RAST.CDS.2932 or ERR2230050.contigs.RAST.CDS.2931 or (ERR2230050.contigs.RAST.CDS.2931 and ERR2230050.contigs.RAST.CDS.2932). MetaNetX MNXR3134.
- 2-Isopropylmaleate + Water <=> 3-Carboxy-3-hydroxy-4-methylpentanoate in the cytoplasm. 2-isopropylmalate hydratase (EC 4.2.1.33), encoded by ERR2230050.contigs.RAST.CDS.2932 or ERR2230050.contigs.RAST.CDS.2931 or (ERR2230050.contigs.RAST.CDS.2931 and ERR2230050.contigs.RAST.CDS.2932). MetaNetX MNXR3133.
- (R)-2,3-Dihydroxy-3-methylbutanoate + Nicotinamide adenine dinucleotide phosphate <=> (S)-2-Acetolactate + proton + Nicotinamide adenine dinucleotide phosphate - reduced in the cytoplasm. ketol-acid reductoisomerase (2,3-dihydroxy-3-methylbutanoate) (EC 1.1.1.86), encoded by ERR2230050.contigs.RAST.CDS.2929. MetaNetX MNXR69294.
- (S)-2-Acetolactate + Thiamine diphosphate <=> Hydroxy ethyl Thiamin diphosphate + Pyruvate in the cytoplasm. 2-Acetolactate pyruvate-lyase (carboxylating) (EC 2.2.1.6), encoded by (ERR2230050.contigs.RAST.CDS.349 or ERR2230050.contigs.RAST.CDS.166 or ERR2230050.contigs.RAST.CDS.3457) and (ERR2230050.contigs.RAST.CDS.2928 or ERR2230050.contigs.RAST.CDS.165). MetaNetX MNXR70454.
- 2-Oxobutanoate + Hydroxy ethyl Thiamin diphosphate <=> (S)-2-Aceto-2-hydroxybutanoate + Thiamine diphosphate in the cytoplasm. (S)-2-Aceto-2-hydroxybutanoate pyruvate-lyase (carboxylating) (EC 2.2.1.6), encoded by (ERR2230050.contigs.RAST.CDS.166 or ERR2230050.contigs.RAST.CDS.349 or ERR2230050.contigs.RAST.CDS.3457) and (ERR2230050.contigs.RAST.CDS.165 or ERR2230050.contigs.RAST.CDS.2928). MetaNetX MNXR79679.
- proton + Pyruvate + Thiamine diphosphate => Carbon dioxide + Hydroxy ethyl Thiamin diphosphate in the cytoplasm. pyruvatethiamin diphosphate acetaldehydetransferase (EC 2.2.1.6), encoded by (ERR2230050.contigs.RAST.CDS.2928 or ERR2230050.contigs.RAST.CDS.165) and (ERR2230050.contigs.RAST.CDS.349 or ERR2230050.contigs.RAST.CDS.166 or ERR2230050.contigs.RAST.CDS.3457). MetaNetX MNXR73600.
- (S)-2-Acetolactate <=> 2-Oxo-3-hydroxyisovalerate in the cytoplasm. (S)-2-Acetolactate isomerase (EC 5.4.99.3, 1.1.1.86), encoded by ERR2230050.contigs.RAST.CDS.2929. MetaNetX MNXR74397.
- (R)-2,3-Dihydroxy-3-methylbutanoate + Nicotinamide adenine dinucleotide phosphate <=> 2-Oxo-3-hydroxyisovalerate + proton + Nicotinamide adenine dinucleotide phosphate - reduced in the cytoplasm. ketol-acid reductoisomerase (2,3-dihydroxy-3-methylbutanoate) (EC 1.1.1.86), encoded by ERR2230050.contigs.RAST.CDS.2929. MetaNetX MNXR74267.
- 2-methylacetoacetyl-CoA(4-) + Coenzyme A => Acetyl-CoA + Propanoyl-CoA in the cytoplasm. 2-Methylacetyl-CoA thiolase (EC 2.3.1.16), encoded by ERR2230050.contigs.RAST.CDS.3259 or ERR2230050.contigs.RAST.CDS.741. MetaNetX MNXR342.
- 3-methylbut-2-enoyl-CoA(4-) + ATP + Bicarbonate <=> trans-3-methylglutaconyl-CoA(5-) + ADP + proton + hydrogenphosphate in the cytoplasm. Methylcrotonyl-CoA carboxylase (EC 6.4.1.4), encoded by ERR2230050.contigs.RAST.CDS.3365. MetaNetX MNXR3438.
- Coenzyme A + Nicotinamide adenine dinucleotide + Propanal => proton + Nicotinamide adenine dinucleotide - reduced + Propanoyl-CoA in the cytoplasm. methylmalonate-semialdehyde dehydrogenase (propanol) (EC 1.2.1.27), encoded by ERR2230050.contigs.RAST.CDS.2036 or ERR2230050.contigs.RAST.CDS.2041. MetaNetX MNXR3606.